Organism: Ideonella livida. Proteins placed by automatic annotation (unreviewed entries).

Sub-pathway: AMP from IMP
Step 1 of 2: adenylosuccinate synthase (EC 6.3.4.4). Genes: purA (G3A44_05720, A0A7C9PFP7)
  IMP + L-aspartate + GTP = N(6)-(1,2-dicarboxyethyl)-AMP + GDP + phosphate + 2 H(+) [RHEA:15753]
Step 2 of 2: adenylosuccinate lyase (EC 4.3.2.2). Genes: purB (G3A44_17345, A0A7C9TKS4)
  (2S)-2-[5-amino-1-(5-phospho-beta-D-ribosyl)imidazole-4-carboxamido]succinate = 5-amino-1-(5-phospho-beta-D-ribosyl)imidazole-4-carboxamide + fumarate [RHEA:23920]
  N(6)-(1,2-dicarboxyethyl)-AMP = fumarate + AMP [RHEA:16853]

Pathway: AMP biosynthesis via de novo pathway (purine metabolism) in Ideonella livida.
